A KEGG organism pathway
Organism: Paenibacillus barcinonensis (Prokaryotes > Bacteria > Bacilli > Paenibacillus)
Projected from a reference pathway through KEGG orthologs, so not all of it need apply to this organism.

Reaction sequence 1:
Step 1: D-Galacturonate <=> D-Tagaturonate (R01983, EC 5.3.1.12). Catalysed by glucuronate isomerase: uxaC (HUB98_15205).
Step 2: D-Tagaturonate => D-Altronate. D-Altronate + NAD+ <=> D-Tagaturonate + NADH + H+ (R02555, EC 1.1.1.58). Catalysed by tagaturonate reductase: HUB98_27645.
Step 3: D-Altronate => 2-Dehydro-3-deoxy-D-gluconate. D-Altronate <=> 2-Dehydro-3-deoxy-D-gluconate + H2O (R01540, EC 4.2.1.7). Catalysed by altronate hydrolase: HUB98_27650.
Step 4: 2-Dehydro-3-deoxy-D-gluconate <=> 2-Dehydro-3-deoxy-6-phospho-D-gluconate. ATP + 2-Dehydro-3-deoxy-D-gluconate <=> ADP + 2-Dehydro-3-deoxy-6-phospho-D-gluconate (R01541, EC 2.7.1.45). Catalysed by 2-dehydro-3-deoxygluconokinase: HUB98_10465.
Step 5: 2-Dehydro-3-deoxy-6-phospho-D-gluconate <=> Pyruvate + D-Glyceraldehyde 3-phosphate. 2-Dehydro-3-deoxy-6-phospho-D-gluconate <=> D-Glyceraldehyde 3-phosphate + Pyruvate (R05605, EC 4.1.2.14). Catalysed by 2-dehydro-3-deoxyphosphogluconate aldolase / (4S)-4-hydroxy-2-oxoglutarate aldolase: HUB98_10460, HUB98_12780, HUB98_15980.

Further reactions:
- UDP-glucose <=> UDP-glucuronate. UDP-glucose + H2O + 2 NAD+ <=> UDP-glucuronate + 2 NADH + 2 H+ (R00286, EC 1.1.1.22). Catalysed by UDPglucose 6-dehydrogenase: HUB98_23230.
- beta-D-Glucuronoside => D-Glucuronate. H2O + beta-D-Glucuronoside <=> D-Glucuronate + Alcohol (R01478, EC 3.2.1.31). Catalysed by beta-glucuronidase: uidA (HUB98_02070).
- Xylitol <=> D-Xylulose. Xylitol + NAD+ <=> D-Xylulose + NADH + H+ (R01896, EC 1.1.1.14). Catalysed by L-iditol 2-dehydrogenase: HUB98_02745.
- D-Xylulose <=> D-Xylulose 5-phosphate. ATP + D-Xylulose <=> ADP + D-Xylulose 5-phosphate (R01639, EC 2.7.1.17). Catalysed by xylulokinase: xylB (HUB98_12795).
- Pectin => Pectate. Pectin + n H2O <=> n Methanol + Pectate (R02362, EC 3.1.1.11). Catalysed by pectinesterase: HUB98_16035.
- D-Glucose 1-phosphate => UDP-glucose. UTP + D-Glucose 1-phosphate <=> Diphosphate + UDP-glucose (R00289, EC 2.7.7.9). Catalysed by UTP--glucose-1-phosphate uridylyltransferase: galU (HUB98_23175), galU (HUB98_13915).
- D-Glucuronate <=> D-Fructuronate (R01482, EC 5.3.1.12). Catalysed by glucuronate isomerase: uxaC.
- D-Mannonate <=> 2-Dehydro-3-deoxy-D-gluconate. D-Mannonate <=> 2-Dehydro-3-deoxy-D-gluconate + H2O (R05606, EC 4.2.1.8). Catalysed by mannonate dehydratase: uxuA (HUB98_02780).
- L-Xylulose <=> L-Xylulose 1-phosphate. ATP + L-Xylulose <=> ADP + L-Xylulose 1-phosphate (R01902, EC 2.7.1.5). Catalysed by rhamnulokinase: HUB98_29055, HUB98_02890.
- L-Xylulose 1-phosphate <=> Glycerone phosphate + Glycolaldehyde (R01785, EC 4.1.2.19). Catalysed by rhamnulose-1-phosphate aldolase: rhaD (HUB98_23450).
- D-Xylose => D-Xylonolactone. D-Xylose + NAD+ <=> D-Xylonolactone + NADH + H+ (R01429, EC 1.1.1.121, 1.1.1.175). Catalysed by D-xylose 1-dehydrogenase (NADP+, D-xylono-1,5-lactone-forming): HUB98_28585, HUB98_13150.
- D-Xylonate <=> 2-Dehydro-3-deoxy-D-xylonate. D-Xylonate <=> 2-Dehydro-3-deoxy-D-xylonate + H2O (R02429, EC 4.2.1.82). Catalysed by xylonate dehydratase: HUB98_02115.
- 2-Dehydro-3-deoxy-D-xylonate => 2,5-Dioxopentanoate. 2-Dehydro-3-deoxy-D-xylonate <=> 2,5-Dioxopentanoate + H2O (R09186, EC 4.2.1.141). Catalysed by 2-dehydro-3-deoxy-D-arabinonate dehydratase: HUB98_02105.
- 2,5-Dioxopentanoate => 2-Oxoglutarate. 2,5-Dioxopentanoate + NAD+ + H2O <=> 2-Oxoglutarate + NADH + H+ (R11768, EC 1.2.1.-). Catalysed by alpha-ketoglutaric semialdehyde dehydrogenase: HUB98_02110.
- D-Xylose => D-Xylonolactone. D-Xylose + NADP+ <=> D-Xylonolactone + NADPH + H+ (R01430, EC 1.1.1.179). Catalysed by D-xylose 1-dehydrogenase (NADP+, D-xylono-1,5-lactone-forming): HUB98_28585, HUB98_13150.
- D-Xylose <=> D-Xylulose (R01432, EC 5.3.1.5). Catalysed by xylose isomerase: xylA (HUB98_12800).
- Pectate => 4-(4-Deoxy-alpha-D-gluc-4-enuronosyl)-D-galacturonate. Pectate <=> 4-(4-Deoxy-alpha-D-gluc-4-enuronosyl)-D-galacturonate + Pectate (R02361, EC 4.2.2.2). Catalysed by pectate lyase: HUB98_15725; pectate lyase C: HUB98_21565.
- 5-Dehydro-4-deoxy-D-glucuronate <=> (4S)-4,6-Dihydroxy-2,5-dioxohexanoate (R04383, EC 5.3.1.17). Catalysed by 4-deoxy-L-threo-5-hexosulose-uronate ketol-isomerase: kduI (HUB98_12865).
- 4-Deoxy-L-threo-hex-4-enopyranuronate <=> 5-Dehydro-4-deoxy-D-glucuronate (R13196, EC 4.2.99.25). Catalysed by unsaturated pyranuronate lyase: HUB98_25880.
- 2-Dehydro-3-deoxy-D-gluconate <=> (4S)-4,6-Dihydroxy-2,5-dioxohexanoate. 2-Dehydro-3-deoxy-D-gluconate + NAD+ <=> (4S)-4,6-Dihydroxy-2,5-dioxohexanoate + NADH + H+ (R01542, EC 1.1.1.127). Catalysed by 2-dehydro-3-deoxy-D-gluconate 5-dehydrogenase: kduD (HUB98_12855).
- D-Ribulose 5-phosphate <=> D-Xylulose 5-phosphate (R01529, EC 5.1.3.1). Catalysed by ribulose-phosphate 3-epimerase: HUB98_07460.
- D-Arabinose <=> D-Ribulose (R01577, EC 5.3.1.3). Catalysed by L-fucose/D-arabinose isomerase: HUB98_02895.
- D-Ribulose 1-phosphate <=> Glycerone phosphate + Glycolaldehyde (R12696, EC 4.1.2.17). Catalysed by L-fuculose-phosphate aldolase: HUB98_02885.
- L-Arabinose <=> L-Ribulose (R01761, EC 5.3.1.4). Catalysed by L-arabinose isomerase: araA (HUB98_16585).
- L-Ribulose 5-phosphate <=> L-Xylulose 5-phosphate (R03244, EC 5.1.3.22). Catalysed by L-ribulose-5-phosphate 3-epimerase: HUB98_18295, HUB98_02520.
- L-Ribulose 5-phosphate <=> D-Xylulose 5-phosphate (R05850, EC 5.1.3.4). Catalysed by L-ribulose-5-phosphate 4-epimerase: HUB98_16590.

Compounds on the reference map, across all species:
Pyruvate; 2-Oxoglutarate; UDP-glucose; D-Glucose 1-phosphate; Glycerone phosphate; Glycerol; UDP-glucuronate; D-Xylose; D-Glucuronate; D-Ribulose 5-phosphate; 2-Dehydro-3-deoxy-D-gluconate; D-Arabinose; D-Xylulose 5-phosphate; L-Arabinose; Glycolaldehyde; D-Ribulose; D-Xylulose; L-Xylulose; D-Galacturonate; Xylitol; 2,5-Dioxopentanoate; Pectate; Ribitol; D-Lyxose; D-Xylonate; L-Ribulose; D-Mannonate; L-Arabitol; D-Tagaturonate; 3-Dehydro-L-gulonate; Pectin; CDP-ribitol; L-Gulonate; D-Altronate; D-Fructuronate; D-Ribitol 5-phosphate; L-Ribulose 5-phosphate; L-Lyxose; D-Arabitol; D-Xylonolactone; Digalacturonate; L-Glyceraldehyde; D-Xylono-1,4-lactone; beta-D-Glucuronoside; L-Xylulose 5-phosphate; 2-Dehydro-3-deoxy-D-xylonate; 5-Dehydro-4-deoxy-D-glucuronate; (4S)-4,6-Dihydroxy-2,5-dioxohexanoate; (4R,5S)-4,5,6-Trihydroxy-2,3-dioxohexanoate; D-Glucuronate 1-phosphate; L-Xylonate; L-Lyxonate; 4-(4-Deoxy-alpha-D-gluc-4-enuronosyl)-D-galacturonate; L-Xylulose 1-phosphate; 3-Dehydro-L-gulonate 6-phosphate; L-Galactonate; 2-Dehydro-3-deoxy-L-galactonate; D-Ribulose 1-phosphate; 4-Deoxy-L-threo-hex-4-enopyranuronate

Name of this pathway: Pentose and glucuronate interconversions - Paenibacillus barcinonensis
KEGG pathway pbac00040
Class: Metabolism > Carbohydrate metabolism

Modules complete in this genome:
- Galacturonate degradation, bacteria, galacturonate => pyruvate + glyceraldehyde-3P (M00631)

Related pathways:
- Glycolysis / Gluconeogenesis; Citrate cycle (TCA cycle); Pentose phosphate pathway; Galactose metabolism; Ascorbate and aldarate metabolism; Starch and sucrose metabolism; Amino sugar and nucleotide sugar metabolism; Glycerolipid metabolism; Inositol phosphate metabolism; Riboflavin metabolism
